NGF processing

Organism: Sus scrofa
Source: Reactome R-SSC-167060; GO: nerve growth factor processing (GO:0032455)

Inferred computationally, by protein orthology, from the curated human pathway; names of forms and residue numbers follow that pathway's proteins.

Part of: Expression and Processing of Neurotrophins

References, PMID: 12787574

Steps in order:

(1) Part of pro-beta-NGF is processed to mature beta-NGF
pro-beta-NGF homodimer → mature beta-NGF homodimer
Compartment: Golgi lumen
Catalyst: Subtilisin/kexin convertase (Calcium dependant), serine-type endopeptidase activity (EC 3.4.21.-)
Where:
  pro-beta-NGF homodimer = complex of 2 NGF(19-241)
  mature beta-NGF homodimer = complex of 2 NGF
  Subtilisin/kexin convertase (Calcium dependant) = complex of Subtilisin/kexin-like convertase, Ca2+
  Subtilisin/kexin-like convertase = any of PCSK6, PCSK5(115-1860), FURIN
References, PMID: 16025106, 18204444, 8615794
Leads to: step 2

(2) Pro-beta-NGF and mature beta-NGF are secreted
mature beta-NGF homodimer [Golgi lumen] + pro-beta-NGF homodimer [Golgi lumen] → mature beta-NGF homodimer [extracellular region] + pro-beta-NGF homodimer [extracellular region]
References, PMID: 12787574

Genes (4): FURIN, NGF, PCSK5, PCSK6